Organism: Salmonella enterica subsp. enterica serovar Typhimurium str. LT2. Proteins placed by automatic annotation (unreviewed entries).

Member: beta-ketoacyl-[acyl-carrier-protein] synthase I (EC 2.3.1.41). Genes: fabB (STM2378, Q7CQ36)
  a fatty acyl-[ACP] + malonyl-[ACP] + H(+) = a 3-oxoacyl-[ACP] + holo-[ACP] + CO2 [RHEA:22836]
  (3Z)-decenoyl-[ACP] + malonyl-[ACP] + H(+) = 3-oxo-(5Z)-dodecenoyl-[ACP] + holo-[ACP] + CO2 [RHEA:54940]
Member: beta-ketoacyl-[acyl-carrier-protein] synthase I (EC 2.3.1.41); beta-ketoacyl-[acyl-carrier-protein] synthase II (EC 2.3.1.179). Genes: fabF (STM1197, Q8ZQ14)
  a fatty acyl-[ACP] + malonyl-[ACP] + H(+) = a 3-oxoacyl-[ACP] + holo-[ACP] + CO2 [RHEA:22836]
  (9Z)-hexadecenoyl-[ACP] + malonyl-[ACP] + H(+) = 3-oxo-(11Z)-octadecenoyl-[ACP] + holo-[ACP] + CO2 [RHEA:55040]
Member: oxaloacetate decarboxylase (Na(+) extruding) (EC 7.2.4.2). Genes: accB (STM3379, Q7CPM1)
  oxaloacetate + 2 Na(+)(in) + H(+) = pyruvate + 2 Na(+)(out) + CO2 [RHEA:57724]

Pathway: fatty acid biosynthesis (lipid metabolism) in Salmonella enterica subsp. enterica serovar Typhimurium str. LT2.
